EMBL GEMs Pseudomonas benzenivorans DSM 8628: Reactions with no subsystem
Organism: Pseudomonas benzenivorans DSM 8628
20 reactions and 16 genes.

1. Alcohol dehydrogenase (propanol) (ALCD3), EC 1.1.1.202
   Nicotinamide adenine dinucleotide + 1-Propanol <-> H+ + Nicotinamide adenine dinucleotide - reduced + Propanal  (cytosol)
   Genes: WP_090446932.1 or WP_090448303.1

2. Arsenate reductase (thioredoxin) (ASR2), EC 1.20.4.4
   Arsenate + Reduced thioredoxin -> Arsenite + H2O + Oxidized thioredoxin  (cytosol)
   Genes: WP_058019644.1

3. Cysteine lyase (nadph) (CYSLY3)
   L-Cysteine + H+ + Nicotinamide adenine dinucleotide phosphate - reduced -> L-Alanine + Hydrogen sulfide + Nicotinamide adenine dinucleotide phosphate  (cytosol)
   Genes: WP_090442432.1

4. Biomass reaction (Growth)
   0.000215957 10-Formyltetrahydrofolate + 0.497466 L-Alanine + 0.000215957 S-Adenosyl-L-methionine + 0.286451 L-Arginine + 0.233442 L-Asparagine + 0.233442 L-Aspartate + 52.4155 ATP + 0.00504062 Calcium + 0.00504062 Chloride + 0.000557809 Coenzyme A + 9.68419e-05 Co2+ + 0.129292 CTP + 0.000686609 Cu2+ + 0.0886878 L-Cysteine + 0.0253397 DATP + 0.0261638 DCTP + 0.0261638 DGTP + 0.0253397 DTTP + 0.000215957 Flavin adenine dinucleotide oxidized + 0.00650293 Fe2+ + 0.00756142 Fe3+ + 0.254849 L-Glutamine + 0.254849 L-Glutamate + 0.59329 Glycine + 0.208303 GTP + 47.0666 H2O + 0.0917461 L-Histidine + 0.281354 L-Isoleucine + 0.189029 Potassium + 0.436303 L-Leucine + 0.332324 L-Lysine + 0.148832 L-Methionine + 0.00840103 Magnesium + 0.000215957 5,10-Methylenetetrahydrofolate + 0.000669178 Mn2+ + 9.68419e-05 Menaquinol 8 + 0.00177318 Nicotinamide adenine dinucleotide + 0.000432883 Nicotinamide adenine dinucleotide phosphate + 0.179414 L-Phenylalanine + 0.214074 L-Proline + 0.000215957 Pyridoxal 5'-phosphate + 0.000215957 Riboflavin + 0.208977 L-Serine + 0.004201 Sulfate + 0.000215957 5,6,7,8-Tetrahydrofolate + 0.000215957 Thiamine diphosphate + 0.245675 L-Threonine + 0.0550478 L-Tryptophan + 0.133541 L-Tyrosine + 0.0968419 Undecaprenyl-diphospho-N-acetylmuramoyl-(N-acetylglucosamine)-L-ala-D-glu-meso-2,6-diaminopimeloyl-D-ala-D-ala + 0.139553 UTP + 0.409798 L-Valine + 0.000330231 Zinc -> 52.2462 ADP + 52.2462 H+ + 52.242 Phosphate + 0.749462 Diphosphate  (cytosol)

5. CYSS2, EC 2.5.1.47
   O-Acetyl-L-serine + Thiosulfate -> Acetate + S-Sulfo-L-cysteine  (cytosol)
   Genes: WP_090441296.1

6. 3 hydroxyacyl CoA dehydratase  3 hydroxydodecanoyl CoA (ECOAH5_2)
   (S)-3-Hydroxydodecanoyl-CoA <-> H2O + Trans Dodec 2 enoyl CoA  (cytosol)
   Genes: WP_090447884.1

7. NAD(P)H-flavin oxidoreductase (FLDO), EC 1.5.1.39
   Reduced FMN + Nicotinamide adenine dinucleotide phosphate -> FMN + H+ + Nicotinamide adenine dinucleotide phosphate - reduced  (cytosol)
   Genes: WP_090445657.1

8. Glutaredoxin reductase (GRXR), EC 1.8.4.2
   Glutaredoxin (oxidized) + 2 Reduced glutathione -> Glutaredoxin (reduced) + Oxidized glutathione  (cytosol)
   Genes: WP_090441009.1 or WP_090448173.1

9. 3 hydroxyacyl CoA dehydrogenase  acetoacetyl CoA (HACD1_2)
   Acetoacetyl-CoA + H+ + Nicotinamide adenine dinucleotide - reduced <-> Nicotinamide adenine dinucleotide + S 3 Hydroxybutyryl CoA  (cytosol)
   Genes: WP_090447770.1

10. 3 hydroxyacyl CoA dehydratase  3 hydroxybutanoyl CoA (ECOAH1_2)
   S 3 Hydroxybutyryl CoA <-> Crotonoyl-CoA + H2O  (cytosol)
   Genes: WP_090447884.1

11. 3-ketoacyl-CoA thiolase (KAT2), EC 2.3.1.9
   3-Oxohexanoyl-CoA + Coenzyme A -> Acetyl-CoA + Butanoyl-CoA  (cytosol)
   Genes: WP_090440214.1 or WP_090442262.1 or WP_090448380.1

12. Hydroxymethylglutaryl CoA synthase (ir) (HMGCOASi), EC 2.3.3.10
   Acetoacetyl-CoA + Acetyl-CoA + H2O -> Coenzyme A + H+ + Hydroxymethylglutaryl CoA  (cytosol)

13. 3-ketoacyl-CoA thiolase (KAT3), EC 2.3.1.9
   3-Oxooctanoyl-CoA + Coenzyme A -> Acetyl-CoA + Hexanoyl-CoA (n-C6:0CoA)  (cytosol)
   Genes: WP_090440214.1 or WP_090442262.1

14. 3-ketoacyl-CoA thiolase (KAT4), EC 2.3.1.9
   3-Oxodecanoyl-CoA + Coenzyme A -> Acetyl-CoA + Octanoyl-CoA (n-C8:0CoA)  (cytosol)
   Genes: WP_090440214.1 or WP_090442262.1

15. 3-ketoacyl-CoA thiolase (KAT5), EC 2.3.1.9
   3-Oxododecanoyl-CoA + Coenzyme A -> Acetyl-CoA + Decanoyl-CoA (n-C10:0CoA)  (cytosol)
   Genes: WP_090440214.1 or WP_090442262.1

16. 3-ketoacyl-CoA thiolase (KAT6), EC 2.3.1.9
   3-Oxotetradecanoyl-CoA + Coenzyme A -> Acetyl-CoA + Dodecanoyl-CoA (n-C12:0CoA)  (cytosol)
   Genes: WP_090440214.1 or WP_090442262.1

17. 3-ketoacyl-CoA thiolase (KAT7), EC 2.3.1.9
   3-Oxohexadecanoyl-CoA + Coenzyme A -> Acetyl-CoA + Tetradecanoyl-CoA (n-C14:0CoA)  (cytosol)
   Genes: WP_090440214.1 or WP_090442262.1

18. OP4ENH3, EC 4.2.1.80
   H2O + 2-Oxopent-4-enoate -> 4-Hydroxy-2-oxopentanoate  (cytosol)
   Genes: WP_003292096.1

19. HOPNTAL3, EC 4.1.3.39
   4-Hydroxy-2-oxopentanoate -> Acetaldehyde + Pyruvate  (cytosol)
   Genes: WP_090446860.1

20. L-alanine dehydrogenase (ALAD_syn), EC 1.4.1.1
   H+ + Nicotinamide adenine dinucleotide - reduced + Ammonium + Pyruvate -> L-Alanine + H2O + Nicotinamide adenine dinucleotide  (cytosol)
   Genes: WP_090446434.1